Vitamin B6 metabolism - Fulmarus glacialis (Northern fulmar)
KEGG pathway fga00750
Organism: Fulmarus glacialis (Northern fulmar) (Eukaryotes > Animals > Birds > other Neoaves)
Derived from the reference map by orthology, which does not show that the pathway is active here.
Class: Metabolism > Metabolism of cofactors and vitamins

Reactions
2-Oxo-3-hydroxy-4-phosphobutanoate <=> O-Phospho-4-hydroxy-L-threonine. O-Phospho-4-hydroxy-L-threonine + 2-Oxoglutarate <=> 2-Oxo-3-hydroxy-4-phosphobutanoate + L-Glutamate (R05085, EC 2.6.1.52). Catalysed by phosphoserine aminotransferase: PSAT1 (104082593).
Pyridoxal => Pyridoxal phosphate. ATP + Pyridoxal <=> ADP + Pyridoxal phosphate (R00174, EC 2.7.1.35). Catalysed by pyridoxine kinase: PDXK (104069526).
Pyridoxal phosphate => Pyridoxal. Pyridoxal phosphate + H2O <=> Pyridoxal + Orthophosphate (R00173, EC 3.1.3.74). Catalysed by pyridoxal phosphate phosphatase PHOSPHO2: PHOSPHO2 (104070872).
Pyridoxal => 4-Pyridoxate. Pyridoxal + Oxygen + H2O <=> 4-Pyridoxate + Hydrogen peroxide (R01709, EC 1.2.3.1). Catalysed by aldehyde oxidase: AOX1 (104069670).
Pyridoxine => Pyridoxine phosphate. ATP + Pyridoxine <=> ADP + Pyridoxine phosphate (R01909, EC 2.7.1.35). Catalysed by pyridoxine kinase: PDXK.
Pyridoxine phosphate => Pyridoxine. Pyridoxine + Orthophosphate <=> Pyridoxine phosphate + H2O (R01911, EC 3.1.3.74). Catalysed by pyridoxal phosphate phosphatase PHOSPHO2: PHOSPHO2.
Pyridoxamine => Pyridoxamine phosphate. ATP + Pyridoxamine <=> ADP + Pyridoxamine phosphate (R02493, EC 2.7.1.35). Catalysed by pyridoxine kinase: PDXK.
Pyridoxamine phosphate => Pyridoxamine. Pyridoxamine + Orthophosphate <=> Pyridoxamine phosphate + H2O (R02494, EC 3.1.3.74). Catalysed by pyridoxal phosphate phosphatase PHOSPHO2: PHOSPHO2.
